L-kynurenine degradation in Streptomyces regalis

Class: Amino-acid degradation. Proteins placed by automatic annotation (unreviewed entries).

Sub-pathway: L-alanine and anthranilate from L-kynurenine
Step 1 of 1: kynureninase (EC 3.7.1.3). Genes: kynU (ADL12_43225, A0A101J8A6)
  3-hydroxy-L-kynurenine + H2O = 3-hydroxyanthranilate + L-alanine + H(+) [RHEA:25143]
  L-kynurenine + H2O = anthranilate + L-alanine + H(+) [RHEA:16813]
